Organism: Maribacter cobaltidurans. Proteins placed by automatic annotation (unreviewed entries).

Sub-pathway: D-alanine from L-alanine
Step 1 of 1: alanine racemase (EC 5.1.1.1). Genes: alr (CJ263_08765, A0A223V644)
  L-alanine = D-alanine [RHEA:20249]

Pathway: D-alanine biosynthesis (amino-acid biosynthesis) in Maribacter cobaltidurans.
